Organism: Mus musculus (translated from human by orthology)
Evidence: text mining, prediction, high-throughput screens or automatic expansion of pathway diagrams; not curated as such by hand

Text-mined or predicted regulation:
1. Egf (Pro-epidermal growth factor) acts on [this gene product] [BEL-Large-Corpus; PMID 17081983]
2. Transcription factors without a cited paper, each regulates transcription of [this gene product]: Cebpa [HOCOMOCO, JASPAR, PAZAR, DoRothEA confidence C]; Ctcf, E2f1, E2f4, Ets1, Gata3, Hnf4a, Mitf, Prdm14, Tfap2c [PAZAR, DoRothEA confidence D]; Foxa1 [ENCODE-proximal, PAZAR, DoRothEA confidence D]; Foxa2 [ENCODE-proximal]; Meis2, Nrf1, Pknox1, Snapc4, Sox10, Tcf4 [ReMap, DoRothEA confidence D]; Tal1 [HOCOMOCO, PAZAR, DoRothEA confidence C]

Target: Ttc3
Identifier: A0A0R4J1T2